Glycerophospholipid metabolism in Candidatus Rhodoluna planktonica

Class: Membrane lipid metabolism. Proteins placed by automatic annotation (unreviewed entries).

Member: glycerol-3-phosphate dehydrogenase [NAD(P)(+)] (EC 1.1.1.94); glycerol-3-phosphate dehydrogenase (NAD(+)) (EC 1.1.1.8). Genes: gpsA (A4Z71_05030, A0A1D9DZT6)
  sn-glycerol 3-phosphate + NAD(+) = dihydroxyacetone phosphate + NADH + H(+) [RHEA:11092]
  sn-glycerol 3-phosphate + NADP(+) = dihydroxyacetone phosphate + NADPH + H(+) [RHEA:11096]
